Organism: Falsihalocynthiibacter arcticus PAMC 20958, genome GCF_000812665.2 (Alphaproteobacteria); 30 of 67 orthologous groups of one pathway present.

- DusA, tRNA-dihydrouridine synthase (COG0042; EC 1.3.1.91): RC74_RS14380 (WP_052274712.1, 320 aa), RC74_RS16845 (WP_236939962.1, 332 aa)
  (1) 5,6-dihydrouridine(20) in tRNA + NADP(+) = uridine(20) in tRNA + NADPH + H(+). (2) 5,6-dihydrouridine(20) in tRNA + NAD(+) = uridine(20) in tRNA + NADH + H(+)
- MiaB, tRNA A37 methylthiotransferase MiaB (COG0621; EC 2.8.4.3): RC74_RS02305 (WP_039002731.1, 462 aa), RC74_RS02850 (WP_039000746.1, 440 aa), RC74_RS07320 (WP_156477428.1, 422 aa)
  N(6)-dimethylallyladenosine(37) in tRNA + (sulfur carrier)-SH + AH2 + 2 S-adenosyl-L-methionine = 2-methylsulfanyl-N(6)-dimethylallyladenosine(37) in tRNA + (sulfur carrier)-H + 5'-deoxyadenosine + L-methionine + A + S-adenosyl-L-homocysteine + 2 H(+)
- TsaB, tRNA A37 threonylcarbamoyladenosine modification protein TsaB (COG1214): RC74_RS09485 (WP_039001396.1, 210 aa)
- TsaC, tRNA A37 threonylcarbamoyladenosine synthetase subunit TsaC/SUA5/YrdC (COG0009; EC 2.7.7.87): RC74_RS08055 (WP_082802416.1, 338 aa)
  L-threonine + hydrogencarbonate + ATP = L-threonylcarbamoyladenylate + diphosphate + H2O
- TsaD, tRNA A37 threonylcarbamoyltransferase TsaD (COG0533; EC 2.3.1.234): RC74_RS05675 (WP_039002915.1, 365 aa)
  L-threonylcarbamoyladenylate + adenosine(37) in tRNA = N(6)-L-threonylcarbamoyladenosine(37) in tRNA + AMP + H(+)
- TsaE, tRNA A37 threonylcarbamoyladenosine biosynthesis protein TsaE (COG0802): RC74_RS05750 (WP_039002898.1, 156 aa)
- TrmB, tRNA G46 N7-methylase TrmB (COG0220; EC 2.1.1.33): RC74_RS02800 (WP_052274745.1, 248 aa)
  guanosine(46) in tRNA + S-adenosyl-L-methionine = N(7)-methylguanosine(46) in tRNA + S-adenosyl-L-homocysteine
- TrmD, tRNA G37 N-methylase TrmD (COG0336; EC 2.1.1.228): RC74_RS03860 (WP_039001613.1, 274 aa)
  guanosine(37) in tRNA + S-adenosyl-L-methionine = N(1)-methylguanosine(37) in tRNA + S-adenosyl-L-homocysteine + H(+)
- MnmA, tRNA U34 2-thiouridine synthase MnmA/TrmU, contains the PP-loop ATPase domain (COG0482; EC 2.8.1.13): RC74_RS17235 (WP_039003606.1, 381 aa)
  S-sulfanyl-L-cysteinyl-[protein] + uridine(34) in tRNA + AH2 + ATP = 2-thiouridine(34) in tRNA + L-cysteinyl-[protein] + A + AMP + diphosphate + H(+)
- MnmC, tRNA U34 5-methylaminomethyl-2-thiouridine-forming methyltransferase MnmC (COG4121; EC 2.1.1.61): RC74_RS08380 (WP_039001837.1, 226 aa)
  5-aminomethyl-2-thiouridine(34) in tRNA + S-adenosyl-L-methionine = 5-methylaminomethyl-2-thiouridine(34) in tRNA + S-adenosyl-L-homocysteine + H(+)
- MnmE, tRNA U34 5-carboxymethylaminomethyl modifying GTPase MnmE/TrmE (COG0486): RC74_RS05865 (WP_039002871.1, 427 aa)
- MnmG, tRNA U34 5-carboxymethylaminomethyl modifying enzyme MnmG/GidA (COG0445): RC74_RS05870 (WP_039002870.1, 621 aa)
- PcnB, tRNA nucleotidyltransferase/poly(A) polymerase (COG0617; EC 2.7.7.72): RC74_RS05985 (WP_236940038.1, 369 aa)
  a tRNA precursor + 2 CTP + ATP = a tRNA with a 3' CCA end + 3 diphosphate
- QueA, S-adenosylmethionine:tRNA-ribosyltransferase-isomerase (queuine synthetase) (COG0809; EC 2.4.99.17): RC74_RS15175 (WP_039002096.1, 348 aa)
  7-aminomethyl-7-carbaguanosine(34) in tRNA + S-adenosyl-L-methionine = epoxyqueuosine(34) in tRNA + adenine + L-methionine + 2 H(+)
- QueG, Epoxyqueuosine reductase QueG (queuosine biosynthesis) (COG1600; EC 1.17.99.6): RC74_RS07175 (WP_052274948.1, 327 aa), RC74_RS10330 (WP_039004650.1, 1060 aa)
  epoxyqueuosine(34) in tRNA + AH2 = queuosine(34) in tRNA + A + H2O
- SpoU, tRNA G18 (ribose-2'-O)-methylase SpoU (COG0566; EC 2.1.1.34): RC74_RS00055 (WP_039002546.1, 259 aa)
  guanosine(18) in tRNA + S-adenosyl-L-methionine = 2'-O-methylguanosine(18) in tRNA + S-adenosyl-L-homocysteine + H(+)
- TadA, tRNA(Arg) A34 adenosine deaminase TadA (COG0590; EC 3.5.4.33): RC74_RS02310 (WP_039002732.1, 150 aa)
  adenosine(34) in tRNA + H2O + H(+) = inosine(34) in tRNA + NH4(+)
- RluF, tRNA(Tyr)-35 pseudouridylate synthase RluF (COG1187): RC74_RS00010 (WP_039002537.1, 181 aa), RC74_RS02315 (WP_039002752.1, 320 aa)
- Tgt, Queuine/archaeosine tRNA-ribosyltransferase (COG0343; EC 2.4.2.29): RC74_RS19490 (WP_039000462.1, 376 aa)
  7-aminomethyl-7-carbaguanine + guanosine(34) in tRNA = 7-aminomethyl-7-carbaguanosine(34) in tRNA + guanine
- TilS, tRNA(Ile)-lysidine synthase TilS/MesJ or tRNA-C32 2-thiocytidine synthase TtcA (COG0037; EC 6.3.4.19;EC 2.8.1.-): RC74_RS02625 (WP_052274741.1, 423 aa), RC74_RS04040 (WP_039004042.1, 293 aa)
  cytidine(34) in tRNA(Ile2) + L-lysine + ATP = lysidine(34) in tRNA(Ile2) + AMP + diphosphate + H(+)
- Trm4, tRNA-C34 or C48 C5-methylase Trm4/Trm9 (COG0144; EC:2.1.1.229;EC 2.1.1.-): RC74_RS05265 (WP_052274697.1, 433 aa), RC74_RS18165 (WP_039000820.1, 390 aa)
  5-(carboxymethyl)uridine(34) in tRNA + S-adenosyl-L-methionine = 5-(2-methoxy-2-oxoethyl)uridine(34) in tRNA + S-adenosyl-L-homocysteine
- Trm7, tRNA-C32/G34 (ribose-2'-O)-methylase Trm7 (COG0293; EC 2.1.1.205): RC74_RS17030 (WP_039003520.1, 264 aa)
  cytidine(32)/guanosine(34) in tRNA + 2 S-adenosyl-L-methionine = 2'-O-methylcytidine(32)/2'-O-methylguanosine(34) in tRNA + 2 S-adenosyl-L-homocysteine + 2 H(+)
- TrmA, tRNA/tmRNA/rRNA uracil-C5-methylase, TrmA/RlmC/RlmD family (COG2265; EC 2.1.1.35;EC 2.1.1.189;EC 2.1.1.190): RC74_RS05995 (WP_039002843.1, 406 aa)
  uridine(54) in tRNA + S-adenosyl-L-methionine = 5-methyluridine(54) in tRNA + S-adenosyl-L-homocysteine + H(+); uridine(747) in 23S rRNA + S-adenosyl-L-methionine = 5-methyluridine(747) in 23S rRNA + S-adenosyl-L-homocysteine + H(+); uridine(1939) in 23S rRNA + S-adenosyl-L-methionine = 5-methyluridine(1939) in 23S rRNA + S-adenosyl-L-homocysteine + H(+)
- TrmFO, Folate-dependent tRNA-U54 methylase TrmFO/GidA (COG1206; EC 2.1.1.74): RC74_RS17190 (WP_039003598.1, 447 aa)
  (1) uridine(54) in tRNA + (6R)-5,10-methylene-5,6,7,8-tetrahydrofolate + NADH + H(+) = 5-methyluridine(54) in tRNA + (6S)-5,6,7,8-tetrahydrofolate + NAD(+). (2) uridine(54) in tRNA + (6R)-5,10-methylene-5,6,7,8-tetrahydrofolate + NADPH + H(+) = 5-methyluridine(54) in tRNA + (6S)-5,6,7,8-tetrahydrofolate + NADP(+)
- CmoM, tRNA-U34 5-carboxymethoxyuridine methylase CmoM (COG2227; EC:2.1.1.-): RC74_RS06045 (WP_039002926.1, 248 aa), RC74_RS08270 (WP_039002007.1, 196 aa), RC74_RS16920 (WP_062628329.1, 289 aa)
- TapT, tRNA-U47 aminocarboxypropyltransferase TapT (COG1187; EC:2.5.1.25): RC74_RS00010 (WP_039002537.1, 181 aa), RC74_RS02315 (WP_039002752.1, 320 aa)
  a uridine in tRNA + S-adenosyl-L-methionine = a 3-[(3S)-3-amino-3-carboxypropyl]uridine in tRNA + S-methyl-5'-thioadenosine + H(+)
- TrmL, tRNA(Leu) C34 or U34 (ribose-2'-O)-methylase TrmL, contains SPOUT domain (COG0219; EC 2.1.1.207): RC74_RS14785 (WP_039002037.1, 157 aa)
  (1) cytidine(34) in tRNA + S-adenosyl-L-methionine = 2'-O-methylcytidine(34) in tRNA + S-adenosyl-L-homocysteine + H(+). (2) 5-carboxymethylaminomethyluridine(34) in tRNA(Leu) + S-adenosyl-L-methionine = 5-carboxymethylaminomethyl-2'-O-methyluridine(34) in tRNA(Leu) + S-adenosyl-L-homocysteine + H(+)
- TrmN6, tRNA1(Val) A37 N6-methylase TrmN6 (COG4123; EC 2.1.1.223): RC74_RS08405 (WP_039001841.1, 250 aa)
  adenosine(37) in tRNA1(Val) + S-adenosyl-L-methionine = N(6)-methyladenosine(37) in tRNA1(Val) + S-adenosyl-L-homocysteine + H(+)
- TruA, tRNA-U38,U39,U40 pseudouridine synthase TruA (COG0101; EC 5.4.99.12): RC74_RS02760 (WP_052274743.1, 267 aa)
  uridine(38/39/40) in tRNA = pseudouridine(38/39/40) in tRNA
- TruB, tRNA-U55 pseudouridine synthase TruB (COG0130; EC 5.4.99.25): RC74_RS05290 (WP_039001153.1, 303 aa)
  uridine(55) in tRNA = pseudouridine(55) in tRNA
Not found in this genome: MiaA (COG0324), MiaE (COG4445), TcdA (COG1179), Bud32 (COG3642), Pcc1 (COG2892), Trm11 (COG1041), QueC (COG0603), QueD (COG0720), QueE (COG0602), QueFC (COG0780), CCA1 (COG1746), Cgi121 (COG1617), Gcd14 (COG2519), Pus10 (COG1258), SEN2 (COG1676), SelU (COG2603), Tan1 (COG1818), Thg1 (COG4021), TiaS (COG1571), TmcA (COG1444), TmcAL (COG1323), Trl1 (COG5324), Trm5 (COG2520), TrmJ (COG0565), Dcm (COG0270), CmoB (COG0500), TrmK (COG2384), TrmO (COG1720), TrmR (COG4122), TrmY (COG1901), Trm1 (COG1867), Trm10 (COG2419), Trm14 (COG0116), TruD (COG0585), Tyw1 (COG0731), Tyw3 (COG1590),  (COG2117)

Pathway or system: tRNA modification.
